UMP biosynthesis via salvage pathway in Paenibacillus lutimineralis

Class: Pyrimidine metabolism. Proteins placed by automatic annotation (unreviewed entries).

Sub-pathway: UMP from uracil
Step 1 of 1: uracil phosphoribosyltransferase (EC 2.4.2.9). Genes: upp (EI981_26635, A0A3S9V519)
  UMP + diphosphate = 5-phospho-alpha-D-ribose 1-diphosphate + uracil [RHEA:13017]

Sub-pathway: UMP from uridine
Step 1 of 1: uridine/cytidine kinase (EC 2.7.1.48). Genes: udk (EI981_20245, A0A3S9V1T8)
  uridine + ATP = UMP + ADP + H(+) [RHEA:16825]
  cytidine + ATP = CMP + ADP + H(+) [RHEA:24674]
